Phosphatidylethanolamine biosynthesis in Pseudomonas saudiphocaensis

Class: Phospholipid metabolism. Proteins placed by automatic annotation (unreviewed entries).

Sub-pathway: phosphatidylethanolamine from CDP-diacylglycerol
Step 2 of 2: phosphatidylserine decarboxylase (EC 4.1.1.65). Genes: psd (BN1079_01917, A0A078LTU7)
  a 1,2-diacyl-sn-glycero-3-phospho-L-serine + H(+) = a 1,2-diacyl-sn-glycero-3-phosphoethanolamine + CO2 [RHEA:20828]
